# Multi-process regulation > calcium-dependent signalling > calcium sensor and kinase (CPK)

Organism: Fragaria vesca
Source: MapMan bin assignment (PLAZA 5.0)

Genes assigned to this bin (17):
- FvH4_1g11780
- FvH4_2g11790
- FvH4_2g16880
- FvH4_2g38010
- FvH4_3g02130
- FvH4_3g22730
- FvH4_3g27800
- FvH4_3g28740
- FvH4_4g11140
- FvH4_5g03610
- FvH4_5g15720
- FvH4_6g11340
- FvH4_6g20840
- FvH4_6g21020
- FvH4_6g23540
- FvH4_6g35360
- FvH4_7g05490

Identifier: 27.7.4
Parent bin: Multi-process regulation > calcium-dependent signalling
